MapMan bin: Solute transport > carrier-mediated transport > CPA superfamily
Species: Brassica napus
Database: MapMan bin assignment (PLAZA 5.0)
Identifier: 24.2.8
Parent bin: Solute transport > carrier-mediated transport
Child terms with annotated genes: Solute transport > carrier-mediated transport > CPA superfamily > CPA-1 family (19); Solute transport > carrier-mediated transport > CPA superfamily > CPA-2 family (100)

Solute transport > carrier-mediated transport > CPA superfamily > CPA-1 family (19):
- A10p12630
- C05p12620
- C06p29770
- C05p62220
- A02p38520
- C09p05570
- C02p57900
- A06p10710
- C09p46110
- C06p53470
- C07p40530
- A07p27040
- C09p30540
- A09p05150
- A07p44630
- A05p42540
- A09p23700
- C05p60880
- A05p41670

Solute transport > carrier-mediated transport > CPA superfamily > CPA-2 family (100):
- A07p01090
- A01p26710
- A08p35830
- A04p23030
- A09p59210
- A10p18120
- A04p07290
- A06p21700
- C03p12590
- A07p06020
- C04p28360
- A03p48660
- C04p10420
- C09p17060
- A10p15810
- A04p24610
- C09p33100
- A10p25950
- C02p36590
- C05p00270
- A07p21790
- C04p38820
- A02p07690
- BNapus_Darmor_BZH_scaffold_38p00240
- A03p16900
- C08p17460
- A02p01210
- A10p00260
- C08p02750
- C04p59150
- C09p12370
- A04p05910
- C05p06260
- C02p13340
- A06p26870
- C03p19880
- A03p40280
- A06p05210
- A03p10930
- A03p12210
- C08p53870
- C04p57320
- C08p50160
- C01p34100
- A03p67810
- A07p01210
- A04p24600
- C05p06250
- C09p53690
- A05p08420
- C09p50340
- C08p42500
- A07p44470
- C08p50880
- C03p80420
- A09p66000
- A04p21880
- C03p00290
- C04p40900
- C08p29000
- A03p00140
- C05p00260
- A09p46680
- A01p15030
- C09p65030
- A08p21990
- C01p18890
- A04p14710
- C03p14320
- C08p50150
- C07p02250
- C06p21620
- A10p00230
- A09p14150
- C04p61490
- C06p53280
- A06p05200
- A02p22780
- A04p21370
- C04p48600
- A09p10430
- C07p46770
- A03p54670
- C07p53010
- C07p09180
- C02p05380
- C04p61500
- C03p67370
- A10p04350
- A07p01190
- A08p31360
- C05p14600
- A07p01110
- A09p65990
- A06p12340
- A07p01080
- A09p26080
- C03p48980
- C05p03950
- C03p69580
